Thiamine diphosphate biosynthesis in Paucidesulfovibrio gracilis DSM 16080

Class: Cofactor biosynthesis. Proteins placed by automatic annotation (unreviewed entries).

Sub-pathway: 4-methyl-5-(2-phosphoethyl)-thiazole from 5-(2-hydroxyethyl)-4-methylthiazole
Step 1 of 1: hydroxyethylthiazole kinase (EC 2.7.1.50). Genes: thiM (SAMN02745704_02656, A0A1T4Y1Y2)
  5-(2-hydroxyethyl)-4-methylthiazole + ATP = 4-methyl-5-(2-phosphooxyethyl)-thiazole + ADP + H(+) [RHEA:24212]

Sub-pathway: thiamine phosphate from 4-amino-2-methyl-5-diphosphomethylpyrimidine and 4-methyl-5-(2-phosphoethyl)-thiazole
Step 1 of 1: thiamine phosphate synthase (EC 2.5.1.3). Genes: thiE (SAMN02745704_02655, A0A1T4Y0I9)
  4-methyl-5-(2-phosphooxyethyl)-thiazole + 4-amino-2-methyl-5-(diphosphooxymethyl)pyrimidine + H(+) = thiamine phosphate + diphosphate [RHEA:22328]
  2-[(2R,5Z)-2-carboxy-4-methylthiazol-5(2H)-ylidene]ethyl phosphate + 4-amino-2-methyl-5-(diphosphooxymethyl)pyrimidine + 2 H(+) = thiamine phosphate + CO2 + diphosphate [RHEA:47844]
  2-(2-carboxy-4-methylthiazol-5-yl)ethyl phosphate + 4-amino-2-methyl-5-(diphosphooxymethyl)pyrimidine + 2 H(+) = thiamine phosphate + CO2 + diphosphate [RHEA:47848]

Sub-pathway: thiamine diphosphate from thiamine phosphate
Step 1 of 1: thiamine-phosphate kinase (EC 2.7.4.16). Genes: thiL (SAMN02745704_01360, A0A1T4WT35)
  thiamine phosphate + ATP = thiamine diphosphate + ADP [RHEA:15913]

Not placed at a step:
Member: sulfide-dependent adenosine diphosphate thiazole synthase (EC 2.4.2.59). Genes: thi4 (SAMN02745704_01719, A0A1T4X2I1)
  hydrogen sulfide + glycine + NAD(+) = ADP-5-ethyl-4-methylthiazole-2-carboxylate + nicotinamide + 3 H2O + H(+) [RHEA:55704]
Other members. Genes: SAMN02745704_01294 (A0A1T4WRP5)
